# Lipid metabolism > sphingolipid biosynthesis > delta-4 sphingolipid desaturase (DSD)

Organism: Oryza sativa ssp. japonica
Source: MapMan bin assignment (PLAZA 5.0)

Genes assigned to this bin (1):
- LOC4330104 (sphingolipid 4-desaturase DES1-like)

Identifier: 5.4.5
Parent bin: Lipid metabolism > sphingolipid biosynthesis
